Target: RAC1
Organism: Homo sapiens
Evidence: text mining, prediction, high-throughput screens or automatic expansion of pathway diagrams; not curated as such by hand
Identifier: P63000
Protein name: Ras-related C3 botulinum toxin substrate 1

Text-mined or predicted regulation:
EGF (Pro-epidermal growth factor) acts on RAC1 [REACH, Sparser; PMID 22970203, 30544910, 31480268]
CALML3 (Calmodulin-like protein 3) acts on RAC1 [REACH; PMID 31068775]
CHKA (Choline kinase alpha) acts on RAC1 [Sparser; PMID 23054210]
MAPK1 (Mitogen-activated protein kinase 1) acts on RAC1 [RLIMS-P; PMID 26816343]
TNF (Tumor necrosis factor) acts on RAC1 [REACH; PMID 26663135]
ESR1 (Estrogen receptor) induces transcription of RAC1 [ExTRI; PMID 11060289, 21118977]
HIF1A (Hypoxia-inducible factor 1-alpha) induces transcription of RAC1 [ExTRI; PMID 19132225, 20001745]
AIRE (Autoimmune regulator) induces transcription of RAC1 [GEREDB; PMID 20407862]
HNF4A (Hepatocyte nuclear factor 4-alpha) induces transcription of RAC1 [ExTRI; PMID 18826597]
JUN (Transcription factor Jun) induces transcription of RAC1 [ExTRI; PMID 16440308]
NCOA3 (Nuclear receptor coactivator 3) induces transcription of RAC1 [ExTRI; PMID 17575012]
PITX2 (Pituitary homeobox 2) induces transcription of RAC1 [GEREDB; PMID 11854422]
Transcription factors without a cited paper, each regulates transcription of RAC1: BMAL1, EHF, MNT, ZNF384 [ReMap, DoRothEA confidence D]; CEBPA, E2F4, EGR1, ETS1, FOS, FOXA1, FOXP1, GATA3, PRDM14, SOX2, STAT1, TFAP2C [PAZAR, DoRothEA confidence D]; E2F1, GTF2B [ENCODE-proximal]
Phosphorylation at Ser71 by EGF [REACH; PMID 22970203, 31480268]; SRC [REACH; PMID 21798346]; TNF [REACH; PMID 26663135]; CALML3 [REACH; PMID 31068775]; MAP3K11 [RLIMS-P; PMID 16831194]; CHKA [Sparser; PMID 23054210]
Phosphorylation at Thr108 by EGFR [REACH; PMID 30261690]; MAPK1 [RLIMS-P; PMID 26816343]; EGF [Sparser; PMID 30544910]; RAC1 [Sparser; PMID 30544910]